A KEGG organism pathway
Organism: Paraconexibacter sp. AEG42_29 (Prokaryotes > Bacteria > Actinomycetota > Paraconexibacter)
Derived from the reference map by orthology, which does not show that the pathway is active here.
Only part of this genome's gene assignments is listed here.

Genes:
- pnp (DSM112329_02610): polyribonucleotide nucleotidyltransferase [K00962; EC 2.7.7.8]
- ruvC (DSM112329_02670): crossover junction endodeoxyribonuclease RuvC [K01159; EC 3.1.21.10]
- dnaC_1 (DSM112329_05332): replicative DNA helicase [K02314; EC 5.6.2.3]
- dnaC_2 (DSM112329_05333): DNA replication protein DnaC [K02315]
- polA (DSM112329_03188): DNA polymerase I [K02335; EC 2.7.7.7]
- dnaE1 (DSM112329_02323): DNA polymerase III subunit alpha [K02337; EC 2.7.7.7]
- dnaN (DSM112329_00002): DNA polymerase III subunit beta [K02338; EC 2.7.7.7]
- DSM112329_04828: clamp loader of DNA polymerase [K02341; EC 2.7.7.7]
- DSM112329_01789: Putative bifunctional exonuclease/endonuclease protein [K02342; EC 2.7.7.7]
- DSM112329_02237: hypothetical protein [K03546]
- DSM112329_04771: SbcD-like subunit of palindrome specific endonuclease [K03547]
- ruvB (DSM112329_02668): holliday junction DNA helicase RuvB [K03551; EC 5.6.2.4]
- recA (DSM112329_02595): recombination protein RecA [K03553]
- recX (DSM112329_02594): regulatory protein [K03565]
- recD2 (DSM112329_02604): exodeoxyribonuclease V alpha subunit [K03581; EC 3.1.11.5]
- recD (DSM112329_04669): exodeoxyribonuclease V alpha subunit [K03581; EC 3.1.11.5]
- recB (DSM112329_04670): exodeoxyribonuclease V beta subunit [K03582; EC 3.1.11.5]
- recC (DSM112329_04671): exodeoxyribonuclease V gamma subunit [K03583; EC 3.1.11.5]
- recO (DSM112329_03040): DNA repair protein RecO (recombination protein O) [K03584]
- recF (DSM112329_00003): DNA replication and repair protein RecF [K03629]
- recN (DSM112329_03056): DNA repair protein RecN (Recombination protein N) [K03631]
- DSM112329_00276: hypothetical protein [K03654; EC 5.6.2.4]
- recG (DSM112329_02230): ATP-dependent DNA helicase RecG [K03655; EC 5.6.2.4]
- DSM112329_05206: DNA helicase [K03657; EC 5.6.2.4]
- priA_1 (DSM112329_02204): primosomal protein N' (replication factor Y) (superfamily II helicase) [K04066; EC 5.6.2.4]

Name of this pathway: Homologous recombination - Paraconexibacter sp. AEG42_29
KEGG pathway parq03440
Class: Genetic Information Processing > Replication and repair
